A KEGG organism pathway
Organism: Brucella ovis (Prokaryotes > Bacteria > Alphaproteobacteria > Brucella)
Genes are placed on KEGG's reference pathway by orthology. The organism may not use every step.

Genes
BOV_1224: serine acetyltransferase 4 (atsat-4) (atserat3;2) [K00640; EC 2.3.1.30]

Name of this pathway: Exopolysaccharide biosynthesis - Brucella ovis
KEGG pathway bov00543
Class: Metabolism > Glycan biosynthesis and metabolism
